Histidine biosynthesis in Rhodoferax ferrireducens T118 DSM 15236

Genome GCF_000013605.1 (Betaproteobacteria); 11 of 11 orthologous groups present.

- PrsA, Phosphoribosylpyrophosphate synthetase (COG0462; EC 2.7.6.1): RFER_RS01955 (WP_011462719.1, 328 aa), RFER_RS08405 (WP_011463958.1, 325 aa), RFER_RS11310 (WP_011464530.1, 301 aa)
  D-ribose 5-phosphate + ATP = 5-phospho-alpha-D-ribose 1-diphosphate + AMP + H(+)
- HisG, ATP phosphoribosyltransferase (COG0040; EC 2.4.2.17): RFER_RS14890 (WP_011465222.1, 212 aa)
  1-(5-phospho-beta-D-ribosyl)-ATP + diphosphate = 5-phospho-alpha-D-ribose 1-diphosphate + ATP
- HisI2, Phosphoribosyl-ATP pyrophosphohydrolase (COG0140; EC 3.6.1.31): RFER_RS14930 (WP_011465230.1, 130 aa)
  1-(5-phospho-beta-D-ribosyl)-ATP + H2O = 1-(5-phospho-beta-D-ribosyl)-5'-AMP + diphosphate + H(+)
- HisI1, Phosphoribosyl-AMP cyclohydrolase (COG0139; EC 3.5.4.19): RFER_RS14925 (WP_011465229.1, 129 aa)
  1-(5-phospho-beta-D-ribosyl)-5'-AMP + H2O = 1-(5-phospho-beta-D-ribosyl)-5-[(5-phospho-beta-D-ribosylamino)methylideneamino]imidazole-4-carboxamide
- HisA, Phosphoribosylformimino-5-aminoimidazole carboxamide ribonucleotide (ProFAR) isomerase (COG0106; EC 5.3.1.16): RFER_RS14915 (WP_011465227.1, 246 aa)
  1-(5-phospho-beta-D-ribosyl)-5-[(5-phospho-beta-D-ribosylamino)methylideneamino]imidazole-4-carboxamide = 5-[(5-phospho-1-deoxy-D-ribulos-1-ylimino)methylamino]-1-(5-phospho-beta-D-ribosyl)imidazole-4-carboxamide
- HisF, Imidazole glycerol-phosphate, synthase subunit (COG0107; EC 4.3.2.10): RFER_RS14920 (WP_011465228.1, 266 aa)
  5-[(5-phospho-1-deoxy-D-ribulos-1-ylimino)methylamino]-1-(5-phospho-beta-D-ribosyl)imidazole-4-carboxamide + L-glutamine = D-erythro-1-(imidazol-4-yl)glycerol 3-phosphate + 5-amino-1-(5-phospho-beta-D-ribosyl)imidazole-4-carboxamide + L-glutamate + H(+)
- HisH, Imidazole glycerol-phosphate synthase, glutamine amidotransferase subunit (COG0118; EC 4.3.2.10): RFER_RS14910 (WP_011465226.1, 227 aa)
  5-[(5-phospho-1-deoxy-D-ribulos-1-ylimino)methylamino]-1-(5-phospho-beta-D-ribosyl)imidazole-4-carboxamide + L-glutamine = D-erythro-1-(imidazol-4-yl)glycerol 3-phosphate + 5-amino-1-(5-phospho-beta-D-ribosyl)imidazole-4-carboxamide + L-glutamate + H(+)
- HisB2, Imidazole glycerol-phosphate dehydratase (COG0131; EC 4.2.1.19): RFER_RS14905 (WP_011465225.1, 204 aa)
  D-erythro-1-(imidazol-4-yl)glycerol 3-phosphate = 3-(imidazol-4-yl)-2-oxopropyl phosphate + H2O
- HisB1/GmhB, Histidinol phosphatase, HAD superfamily (COG0241; EC 3.1.3.15): RFER_RS18775 (WP_011465957.1, 198 aa)
  L-histidinol phosphate + H2O = L-histidinol + phosphate
- HIS2, Histidinol phosphatase, PHP family (COG1387; EC 3.1.3.15): RFER_RS04140 (WP_011463152.1, 580 aa)
  L-histidinol phosphate + H2O = L-histidinol + phosphate
- HisD, Histidinol dehydrogenase (COG0141; EC 1.1.1.23): RFER_RS14895 (WP_011465223.1, 447 aa)
  L-histidinol + 2 NAD(+) + H2O = L-histidine + 2 NADH + 3 H(+)
